# Solute transport > carrier-mediated transport > BART superfamily > arsenite transporter (ACR3)

Organism: Anthoceros agrestis
Source: MapMan bin assignment (PLAZA 5.0)

Genes assigned to this bin (4):
AagrBONN_evm.TU.Sc2ySwM_117.3559, AagrBONN_evm.TU.Sc2ySwM_117.3046__3047, AagrBONN_evm.TU.Sc2ySwM_27.12, AagrBONN_evm.TU.Sc2ySwM_27.6

Identifier: 24.2.5.3
Parent bin: Solute transport > carrier-mediated transport > BART superfamily
